A KEGG organism pathway
Organism: Torulaspora delbrueckii (Eukaryotes > Fungi > Ascomycetes > Saccharomycetes)
The steps and any description are KEGG's general ones. This genome's genes are matched to them by orthology.

## Reaction sequence 1
1. L-Glutamate => N-Acetyl-L-glutamate. Acetyl-CoA + L-Glutamate <=> CoA + N-Acetyl-L-glutamate (R00259, EC 2.3.1.1). Catalysed by amino-acid N-acetyltransferase: TDEL0D01680 (TDEL_0D01680); glutamate N-acetyltransferase / amino-acid N-acetyltransferase: TDEL0B07210 (TDEL_0B07210).
2. N-Acetyl-L-glutamate => N-Acetyl-L-glutamate 5-phosphate. ATP + N-Acetyl-L-glutamate <=> ADP + N-Acetyl-L-glutamate 5-phosphate (R02649, EC 2.7.2.8). Catalysed by N-acetyl-gamma-glutamyl-phosphate reductase / acetylglutamate kinase: TDEL0H01930 (TDEL_0H01930).
3. N-Acetyl-L-glutamate 5-phosphate => N-Acetyl-L-glutamate 5-semialdehyde. N-Acetyl-L-glutamate 5-semialdehyde + Orthophosphate + NADP+ <=> N-Acetyl-L-glutamate 5-phosphate + NADPH + H+ (R03443, EC 1.2.1.38). Catalysed by N-acetyl-gamma-glutamyl-phosphate reductase / acetylglutamate kinase: TDEL0H01930.
4. N-Acetyl-L-glutamate 5-semialdehyde => N-Acetylornithine. N-Acetylornithine + 2-Oxoglutarate <=> N-Acetyl-L-glutamate 5-semialdehyde + L-Glutamate (R02283, EC 2.6.1.11). Catalysed by acetylornithine aminotransferase: TDEL0A00360 (TDEL_0A00360).
5. N-Acetylornithine <=> L-Ornithine. N-Acetylornithine + L-Glutamate <=> L-Ornithine + N-Acetyl-L-glutamate (R02282, EC 2.3.1.35). Catalysed by glutamate N-acetyltransferase / amino-acid N-acetyltransferase: TDEL0B07210.

## Reaction sequence 2
1. Carbamoyl phosphate + L-Ornithine => L-Citrulline. Carbamoyl phosphate + L-Ornithine <=> Orthophosphate + L-Citrulline (R01398, EC 2.1.3.3). Catalysed by ornithine carbamoyltransferase: TDEL0D01470 (TDEL_0D01470).
2. L-Citrulline + L-Aspartate => N-(L-Arginino)succinate. ATP + L-Citrulline + L-Aspartate <=> AMP + Diphosphate + N-(L-Arginino)succinate (R01954, EC 6.3.4.5). Catalysed by argininosuccinate synthase: TDEL0D04530 (TDEL_0D04530).
3. N-(L-Arginino)succinate => L-Arginine + Fumarate. N-(L-Arginino)succinate <=> Fumarate + L-Arginine (R01086, EC 4.3.2.1). Catalysed by argininosuccinate lyase: TDEL0D02220 (TDEL_0D02220).

## Reaction sequence 3 (genes listed for only part of it)
1. Ammonia => L-Glutamine. ATP + L-Glutamate + Ammonia <=> ADP + Orthophosphate + L-Glutamine (R00253, EC 6.3.1.2). Catalysed by glutamine synthetase: TDEL0C03130 (TDEL_0C03130).
2. L-Glutamine => Carbamoyl phosphate. 2 ATP + L-Glutamine + HCO3- + H2O <=> 2 ADP + Orthophosphate + L-Glutamate + Carbamoyl phosphate (R00575, EC 6.3.5.5). Catalysed by carbamoyl-phosphate synthase large subunit: TDEL0C03570 (TDEL_0C03570); carbamoyl-phosphate synthase small subunit: TDEL0B03330 (TDEL_0B03330); carbamoyl-phosphate synthase / aspartate carbamoyltransferase: TDEL0H01050 (TDEL_0H01050).
3. Carbamoyl phosphate => L-Citrulline. Reaction R01398 (TDEL0D01470), as in step 1 of reaction sequence 2.
4. L-Citrulline => N-(L-Arginino)succinate. Reaction R01954 (TDEL0D04530), as in step 2 of reaction sequence 2.
5. N-(L-Arginino)succinate => L-Arginine. Reaction R01086 (TDEL0D02220), as in step 3 of reaction sequence 2.
6. L-Arginine => CO2 + Ammonia. Reaction R13308. No gene is listed for this step.

## Further reactions
L-Arginine => L-Ornithine + Urea. L-Arginine + H2O <=> L-Ornithine + Urea (R00551, EC 3.5.3.1). Catalysed by arginase: TDEL0A05460 (TDEL_0A05460).
L-Glutamate <=> Ammonia. L-Glutamate + NAD+ + H2O <=> 2-Oxoglutarate + Ammonia + NADH + H+ (R00243, EC 1.4.1.2). Catalysed by glutamate dehydrogenase: TDEL0A01090 (TDEL_0A01090).
L-Glutamate <=> Ammonia. L-Glutamate + NADP+ + H2O <=> 2-Oxoglutarate + Ammonia + NADPH + H+ (R00248, EC 1.4.1.4). Catalysed by glutamate dehydrogenase (NADP+): TDEL0H04470 (TDEL_0H04470).
L-Glutamine => Ammonia. L-Glutamine + H2O <=> L-Glutamate + Ammonia (R00256, EC 6.3.5.5). Catalysed by carbamoyl-phosphate synthase large subunit: TDEL0C03570; carbamoyl-phosphate synthase small subunit: TDEL0B03330; carbamoyl-phosphate synthase / aspartate carbamoyltransferase: TDEL0H01050.
Urea <=> Urea-1-carboxylate. ATP + Urea + HCO3- <=> ADP + Orthophosphate + Urea-1-carboxylate (R00774, EC 6.3.4.6). Catalysed by urea carboxylase / allophanate hydrolase: TDEL0B03290 (TDEL_0B03290).
Urea-1-carboxylate => CO2. Urea-1-carboxylate + H2O <=> 2 CO2 + 2 Ammonia (R00005, EC 3.5.1.54). Catalysed by urea carboxylase / allophanate hydrolase: TDEL0B03290.
2-Oxoglutarate => L-Glutamate. L-Alanine + 2-Oxoglutarate <=> Pyruvate + L-Glutamate (R00258, EC 2.6.1.2). Catalysed by alanine transaminase: TDEL0F03900 (TDEL_0F03900).
2-Oxoglutarate => L-Glutamate. L-Aspartate + 2-Oxoglutarate <=> Oxaloacetate + L-Glutamate (R00355, EC 2.6.1.1). Catalysed by aspartate aminotransferase, cytoplasmic: TDEL0A01940 (TDEL_0A01940); aspartate aminotransferase, mitochondrial: TDEL0A02510 (TDEL_0A02510).

## Compounds on the reference map, across all species
CO2; Ammonia; L-Glutamate; 2-Oxoglutarate; L-Aspartate; L-Arginine; L-Glutamine; L-Ornithine; Urea; Fumarate; Carbamoyl phosphate; L-Citrulline; N-Acetylornithine; N-Acetyl-L-glutamate; Urea-1-carboxylate; N-Acetyl-L-glutamate 5-semialdehyde; N-(L-Arginino)succinate; N-Acetyl-L-glutamate 5-phosphate; N-Acetyl-L-citrulline; LysW-L-glutamate; LysW-L-glutamyl 5-phosphate; LysW-L-glutamate 5-semialdehyde; LysW-L-ornithine

The pathway described above: Arginine biosynthesis - Torulaspora delbrueckii
KEGG pathway tdl00220
Class: Metabolism > Amino acid metabolism

## Modules complete in this genome
Ornithine biosynthesis, glutamate => ornithine (M00028)
Arginine biosynthesis, ornithine => arginine (M00844)

## Related pathways
Citrate cycle (TCA cycle); Pyrimidine metabolism; Alanine, aspartate and glutamate metabolism; Arginine and proline metabolism; D-Amino acid metabolism; Nitrogen metabolism
